Pentose phosphate pathway in Pseudooceanicola algae

Class: Carbohydrate degradation. Proteins placed by automatic annotation (unreviewed entries).

Sub-pathway: D-ribose 5-phosphate from D-ribulose 5-phosphate (non-oxidative stage)
Step 1 of 1: ribose-5-phosphate isomerase (EC 5.3.1.6). Genes: rpiA (PSAL_002320, A0A418SCI5)
  aldehydo-D-ribose 5-phosphate = D-ribulose 5-phosphate [RHEA:14657]

Sub-pathway: D-glyceraldehyde 3-phosphate and beta-D-fructose 6-phosphate from D-ribose 5-phosphate and D-xylulose 5-phosphate (non-oxidative stage)
Step 2 of 3: transaldolase (EC 2.2.1.2). Genes: tal (PSAL_001200, A0A418SGN6)
  D-sedoheptulose 7-phosphate + D-glyceraldehyde 3-phosphate = D-erythrose 4-phosphate + beta-D-fructose 6-phosphate [RHEA:17053]

Sub-pathway: D-ribulose 5-phosphate from D-glucose 6-phosphate (oxidative stage)
Step 1 of 3: glucose-6-phosphate dehydrogenase (NADP(+)) (EC 1.1.1.49); glucose-6-phosphate dehydrogenase [NAD(P)(+)] (EC 1.1.1.363). Genes: zwf (PSAL_010190, A0A418SEK3)
  D-glucose 6-phosphate + NADP(+) = 6-phospho-D-glucono-1,5-lactone + NADPH + H(+) [RHEA:15841]
Step 2 of 3: 6-phosphogluconolactonase (EC 3.1.1.31). Genes: pgl (PSAL_010180, A0A418SF06)
  6-phospho-D-glucono-1,5-lactone + H2O = 6-phospho-D-gluconate + H(+) [RHEA:12556]
